# Fluorobenzoate degradation - Sphingorhabdus sp. YGSMI21
KEGG pathway sphy00364
Organism: Sphingorhabdus sp. YGSMI21 (Prokaryotes > Bacteria > Alphaproteobacteria > Sphingorhabdus)
The steps and any description are KEGG's general ones. This genome's genes are matched to them by orthology.
Class: Metabolism > Xenobiotics biodegradation and metabolism

[Reactions]
  2-Fluorobenzoate => 2-Fluorocyclohexadiene-cis,cis-1,2-diol-1-carboxylate. 2-Fluorobenzoate + NADH + H+ + Oxygen <=> 2-Fluorocyclohexadiene-cis,cis-1,2-diol-1-carboxylate + NAD+ (R08100, EC 1.14.12.10). Catalysed by benzoate/toluate 1,2-dioxygenase subunit alpha: CHN51_06915; benzoate/toluate 1,2-dioxygenase subunit beta: CHN51_06920.
  2-Fluorobenzoate => 6-Fluorocyclohexadiene-cis,cis-1,2-diol-1-carboxylate. 2-Fluorobenzoate + NADH + H+ + Oxygen <=> 6-Fluorocyclohexadiene-cis,cis-1,2-diol-1-carboxylate + NAD+ (R08101, EC 1.14.12.10). Catalysed by benzoate/toluate 1,2-dioxygenase subunit alpha: CHN51_06915; benzoate/toluate 1,2-dioxygenase subunit beta: CHN51_06920.
  5-Fluoromuconolactone => 2-Maleylacetate. 5-Fluoromuconolactone + H2O <=> 2-Maleylacetate + Hydrofluoric acid (R08120, EC 3.1.1.45). Catalysed by carboxymethylenebutenolidase: CHN51_05275.
  4-Fluoromuconolactone => 2-Maleylacetate. 4-Fluoromuconolactone + H2O <=> 2-Maleylacetate + Hydrofluoric acid (R08121, EC 3.1.1.45). Catalysed by carboxymethylenebutenolidase: CHN51_05275.
  3-Fluorobenzoate => 3-Fluorocyclohexadiene-cis,cis-1,2-diol-1-carboxylate. 3-Fluorobenzoate + NADH + Oxygen + H+ <=> 3-Fluorocyclohexadiene-cis,cis-1,2-diol-1-carboxylate + NAD+ (R08108, EC 1.14.12.10). Catalysed by benzoate/toluate 1,2-dioxygenase subunit alpha: CHN51_06915; benzoate/toluate 1,2-dioxygenase subunit beta: CHN51_06920.
  3-Fluorocyclohexadiene-cis,cis-1,2-diol-1-carboxylate => 3-Fluorocatechol. 3-Fluorocyclohexadiene-cis,cis-1,2-diol-1-carboxylate + NAD+ <=> 3-Fluorocatechol + NADH + CO2 + H+ (R08111, EC 1.3.1.25). Catalysed by dihydroxycyclohexadiene carboxylate dehydrogenase: CHN51_07050.
  3-Fluorobenzoate => 5-Fluorocyclohexadiene-cis,cis-1,2-diol-1-carboxylate. 3-Fluorobenzoate + NADH + H+ + Oxygen <=> 5-Fluorocyclohexadiene-cis,cis-1,2-diol-1-carboxylate + NAD+ (R08109, EC 1.14.12.10). Catalysed by benzoate/toluate 1,2-dioxygenase subunit alpha: CHN51_06915; benzoate/toluate 1,2-dioxygenase subunit beta: CHN51_06920.
  5-Fluorocyclohexadiene-cis,cis-1,2-diol-1-carboxylate => 4-Fluorocatechol. 5-Fluorocyclohexadiene-cis,cis-1,2-diol-1-carboxylate + NAD+ <=> 4-Fluorocatechol + NADH + CO2 + H+ (R08112, EC 1.3.1.25). Catalysed by dihydroxycyclohexadiene carboxylate dehydrogenase: CHN51_07050.
  4-Fluorobenzoate => 4-Fluorocyclohexadiene-cis,cis-1,2-diol-1-carboxylate. 4-Fluorobenzoate + NADH + H+ + Oxygen <=> 4-Fluorocyclohexadiene-cis,cis-1,2-diol-1-carboxylate + NAD+ (R08110, EC 1.14.12.10). Catalysed by benzoate/toluate 1,2-dioxygenase subunit alpha: CHN51_06915; benzoate/toluate 1,2-dioxygenase subunit beta: CHN51_06920.
  4-Fluorocyclohexadiene-cis,cis-1,2-diol-1-carboxylate => 4-Fluorocatechol. 4-Fluorocyclohexadiene-cis,cis-1,2-diol-1-carboxylate + NAD+ <=> 4-Fluorocatechol + NADH + CO2 + H+ (R08113, EC 1.3.1.25). Catalysed by dihydroxycyclohexadiene carboxylate dehydrogenase: CHN51_07050.
